Tyrosine metabolism in Tepidanaerobacter syntrophicus JL
Subsystem of EMBL GEMs Tepidanaerobacter syntrophicus JL, a genome-scale metabolic model of Tepidanaerobacter syntrophicus JL. It holds 4 reactions and 2 genes.
The model file names no subsystems; reactions are grouped by the subsystem or pathway that their identifiers have in BiGG, VMH, KEGG or MetaCyc, so a group may be only a fragment of its pathway.

reaction | equation | compartment | EC | gene rule | PMID
4C2HM6SADH: 4 carboxy 2 hydroxymuconate 6 semialdehyde dehydrogenase | H2O + NAD+ + 2-Hydroxy-5-carboxymethylmuconate-Semialdehyde → 2 H+ + NADH + 5-Carboxymethyl-2-hydroxymuconate | cytosol | 1.2.1.60 | - | -
5CM2HMUDI: 5 carboxymethyl 2 hydroxymuconate delta isomerase | 5-Carboxymethyl-2-hydroxymuconate → 5-Carboxy-2-oxohept-3-enedioate | cytosol | 5.3.3.10 | - | -
HHDDI: 2-hydroxyhepta-2,4-diene-1,7-dioate isomerase | 2-Hydroxyhepta-2-4-dienedioate ⇌ 2-Oxohept-3-ene-1,7-dioate | cytosol | - | WP_059032801.1 | -
OHEDH: 2-oxo-hept-3-ene-1,7-dioate hydratase | H2O + 2-Oxohept-3-ene-1,7-dioate → 2,4-Dihydroxyhept-2-enedioate | cytosol | 4.2.1.- | WP_059032529.1 | -